Type II secretion/Type IV pili in Hydrogenobaculum sp. 3684

Genome GCF_000213785.1 (Aquificota); 12 of 27 orthologous groups present.

- FimT, Type IV pilus assembly protein FimT or FimU (COG4970): HYD3684_RS00590 (WP_015418760.1, 164 aa)
- GspC, Type II secretion system/type IV pili GspC/PulC/PilP protein, contains PDZ domain (COG3031): HYD3684_RS05915 (WP_015419764.1, 261 aa)
- GspD, Type II/type III secretion systems/type IV pilus secretin GspD/PulD/PilQ/YscC/InvG/EscC/HrcC,GspD/ SctC family (COG1450): HYD3684_RS00405 (WP_237698609.1, 660 aa), HYD3684_RS02595 (WP_015419137.1, 654 aa), HYD3684_RS03595 (WP_015419328.1, 489 aa), HYD3684_RS07865 (WP_015420125.1, 752 aa)
- GspE, Type II secretion system/type IV pilus assembly ATPase GspE/PulE/PilB (COG2804): HYD3684_RS01245 (WP_015418885.1, 559 aa), HYD3684_RS04520 (WP_015419501.1, 568 aa), HYD3684_RS07570 (WP_015420069.1, 481 aa), HYD3684_RS07855 (WP_015420123.1, 558 aa)
- GspF, Type II secretion system/type IV pilus membrane platform protein GspF/PulF/PilC (COG1459): HYD3684_RS02585 (WP_015419135.1, 402 aa), HYD3684_RS06145 (WP_015419809.1, 359 aa), HYD3684_RS07850 (WP_015420122.1, 396 aa)
- GspO, Type II secretion system/type IV prepilin peptidase GspO/PulO/PilD (COG1989): HYD3684_RS05565 (WP_015419697.1, 272 aa)
- GspO, Type II secretion system/type IV prepilin peptidase GspO/PulO/PilD (COG2165): HYD3684_RS02485 (WP_015419116.1, 207 aa), HYD3684_RS03580 (WP_237698634.1, 185 aa), HYD3684_RS04490 (WP_015419495.1, 133 aa), HYD3684_RS04495 (WP_015419496.1, 94 aa), HYD3684_RS04500 (WP_015419497.1, 161 aa), HYD3684_RS07835 (WP_015420119.1, 233 aa), HYD3684_RS07845 (WP_015420121.1, 130 aa), HYD3684_RS07860 (WP_015420124.1, 130 aa)
- PilF, Type IV pilus assembly pilotin PilF, contains TPR repeats (COG3063): HYD3684_RS01680 (WP_015418959.1, 346 aa), HYD3684_RS06400 (WP_015419858.1, 464 aa)
- PilT, Type IV pilus retraction ATPase PilT/PilU (COG2805): HYD3684_RS01240 (WP_015418884.1, 359 aa), HYD3684_RS02980 (WP_015419213.1, 357 aa), HYD3684_RS03630 (WP_015419335.1, 354 aa)
- PilV, Type IV pilus minor pilin/pseudopilin PilV (COG4967): HYD3684_RS00840 (WP_015418804.1, 115 aa)
- PilW, Type IV pilus minor pilin/pseudopilin PilW (COG4966): HYD3684_RS00835 (WP_015418803.1, 297 aa)
- PilX, Type IV pilus assembly protein PilX (COG4726): HYD3684_RS00080 (WP_015418667.1, 624 aa), HYD3684_RS00830 (WP_015418802.1, 436 aa)
Not found in this genome: EpsS (COG6003), GspL (COG4972), GspM (COG3166), GspN (COG6001), GspS (COG6002), ComE (COG4796), PulJ (COG4795), PilO (COG3167), FimV (COG3170), PilA (COG4969), PilE (COG4968), PilJ (COG6004), PilY1 (COG3419), PilX2 (COG6006), PilY2 (COG6005)
